Organism: Mus musculus (translated from human by orthology)
Evidence: text mining, prediction, high-throughput screens or automatic expansion of pathway diagrams; not curated as such by hand

Text-mined or predicted regulation:
1. Transcription factors without a cited paper, each regulates transcription of [this gene product]: Ctcf, E2f4, Ets1, Fos, Hnf4a, Stat1, Tfap2c [PAZAR, DoRothEA confidence D]; E2f1 [ENCODE-proximal, PAZAR, DoRothEA confidence D]

Target: Vkorc1
Identifier: Q9CRC0
Protein name: Vitamin K epoxide reductase complex subunit 1